A KEGG organism pathway
Organism: Mycoplasma crocodyli (Prokaryotes > Bacteria > Mycoplasmatota > Mycoplasma)
Derived from the reference map by orthology, which does not show that the pathway is active here.

## Reaction sequence 1 (genes listed for only part of it)
(1) UMP <=> UDP. ATP + UMP <=> ADP + UDP (R00158, EC 2.7.4.22). Catalysed by uridylate kinase: pyrH (MCRO_0671).
(2) UDP <=> UTP. Reaction R00156. No gene is listed for this step.
(3) UTP => CTP. ATP + UTP + Ammonia <=> ADP + Orthophosphate + CTP (R00571, EC 6.3.4.2). Catalysed by CTP synthase: pyrG (MCRO_0042). Alternatively: ATP + UTP + L-Glutamine + H2O <=> ADP + Orthophosphate + CTP + L-Glutamate (R00573, EC 6.3.4.2). Catalysed by CTP synthase: pyrG.
(4) CTP <=> CDP. Reaction R00570. No gene is listed for this step.

## Reaction sequence 2 (genes listed for only part of it)
(1) UDP => dUDP. dUDP + Thioredoxin disulfide + H2O <=> Thioredoxin + UDP (R02018, EC 1.17.4.1). Catalysed by ribonucleoside-diphosphate reductase alpha chain: nrdA (MCRO_0749); ribonucleoside-diphosphate reductase beta chain: nrdF (MCRO_0747).
(2) dUDP <=> dUTP. Reaction R02331. No gene is listed for this step.
(3) dUTP => dUMP. Reaction R02100. No gene is listed for this step.
(4) dUMP => dTMP. dUMP + 5,10-Methylenetetrahydrofolate <=> Dihydrofolate + dTMP (R02101, EC 2.1.1.45). Catalysed by thymidylate synthase: thyA (MCRO_0751).
(5) dTMP => dTDP. ATP + dTMP <=> ADP + dTDP (R02094, EC 2.7.4.9). Catalysed by dTMP kinase: tmk (MCRO_0732).
(6) dTDP <=> dTTP. Reaction R02093. No gene is listed for this step.

## Further reactions
- Uracil => UMP. UMP + Diphosphate <=> Uracil + 5-Phospho-alpha-D-ribose 1-diphosphate (R00966, EC 2.4.2.9). Catalysed by uracil phosphoribosyltransferase: upp (MCRO_0224).
- Uridine <=> Uracil. Uridine + Orthophosphate <=> Uracil + alpha-D-Ribose 1-phosphate (R01876, EC 2.4.2.2). Catalysed by pyrimidine-nucleoside phosphorylase: pynP (MCRO_0243).
- dUMP => dUDP. ATP + dUMP <=> ADP + dUDP (R02098, EC 2.7.4.9). Catalysed by dTMP kinase: tmk.
- Deoxyuridine => dUMP. ATP + Deoxyuridine <=> ADP + dUMP (R02099, EC 2.7.1.21). Catalysed by thymidine kinase: tdk (MCRO_0561).
- Deoxyuridine <=> Uracil. Deoxyuridine + Orthophosphate <=> Uracil + 2-Deoxy-D-ribose 1-phosphate (R02484, EC 2.4.2.2). Catalysed by pyrimidine-nucleoside phosphorylase: pynP.
- Thymidine => dTMP. ATP + Thymidine <=> ADP + dTMP (R01567, EC 2.7.1.21). Catalysed by thymidine kinase: tdk.
- Thymidine <=> Thymine + 2-Deoxy-D-ribose 1-phosphate. Thymidine + Orthophosphate <=> Thymine + 2-Deoxy-D-ribose 1-phosphate (R01570, EC 2.4.2.2). Catalysed by pyrimidine-nucleoside phosphorylase: pynP.
- Cytosine <=> Cytidine. Cytidine + Orthophosphate <=> Cytosine + alpha-D-Ribose 1-phosphate (R02296, EC 2.4.2.2). Catalysed by pyrimidine-nucleoside phosphorylase: pynP.
- CMP <=> CDP. ATP + CMP <=> ADP + CDP (R00512, EC 2.7.4.25). Catalysed by CMP/dCMP kinase: cmk (MCRO_0659).
- CDP => dCDP. dCDP + Thioredoxin disulfide + H2O <=> Thioredoxin + CDP (R02024, EC 1.17.4.1). Catalysed by ribonucleoside-diphosphate reductase alpha chain: nrdA; ribonucleoside-diphosphate reductase beta chain: nrdF.
- dCMP => dUMP. dCMP + H2O <=> dUMP + Ammonia (R01663, EC 3.5.4.12). Catalysed by dCMP deaminase: MCRO_0021.
- dCMP <=> dCDP. ATP + dCMP <=> ADP + dCDP (R01665, EC 2.7.4.25). Catalysed by CMP/dCMP kinase: cmk.
- Deoxycytidine => Deoxyuridine. Deoxycytidine + H2O <=> Deoxyuridine + Ammonia (R02485, EC 3.5.4.5). Catalysed by cytidine deaminase: cdd (MCRO_0113).
- Cytidine => Uridine. Cytidine + H2O <=> Uridine + Ammonia (R01878, EC 3.5.4.5). Catalysed by cytidine deaminase: cdd.
- 2',3'-Cyclic UMP => 3'-UMP. 2',3'-Cyclic UMP + H2O <=> 3'-UMP (R03538, EC 3.1.4.16). Catalysed by 2',3'-cyclic-nucleotide 2'-phosphodiesterase: MCRO_0174.
- 2',3'-Cyclic CMP => 3'-CMP. 2',3'-Cyclic CMP + H2O <=> 3'-CMP (R03929, EC 3.1.4.16). Catalysed by 2',3'-cyclic-nucleotide 2'-phosphodiesterase: MCRO_0174.

This pathway is Pyrimidine metabolism - Mycoplasma crocodyli.
KEGG pathway mcd00240
Class: Metabolism > Nucleotide metabolism
